Pathway: DNA replication - Treponema brennaborense
KEGG pathway tbe03030
Organism: Treponema brennaborense (Prokaryotes > Bacteria > Spirochaetota > Treponema)
Projected from a reference pathway through KEGG orthologs, so not all of it need apply to this organism.
Only part of this genome's gene assignments is listed here.
Class: Genetic Information Processing > Replication and repair

[Genes]
Trebr_1211: DNA ligase [K01972; EC 6.5.1.2]
Trebr_2076: DNA polymerase I [K02335; EC 2.7.7.7]
Trebr_0797: DNA polymerase III, alpha subunit [K02337; EC 2.7.7.7]
Trebr_0002: DNA polymerase III, beta subunit [K02338; EC 2.7.7.7]
Trebr_2129: DNA polymerase III, delta subunit [K02340; EC 2.7.7.7]
Trebr_1593: DNA polymerase III, epsilon subunit [K02342; EC 2.7.7.7]
Trebr_1153: DNA polymerase III domain-containing protein [K02343; EC 2.7.7.7]
Trebr_2416: DNA polymerase III, subunits gamma and tau [K02343; EC 2.7.7.7]
Trebr_0560: single-strand binding protein [K03111]
Trebr_1431: single-strand binding protein [K03111]
